Organism: Medicago truncatula
Source: MapMan bin assignment (PLAZA 5.0)

Reaction center (12):
Medtr4g073360, Medtr0002s0420, Medtr4g051290, Medtr0002s0700, Medtr0002s0380, Medtr4g019000, Medtr7g021750, Medtr0002s0740, Medtr5g055290, Medtr6g007780, Medtr4g050850, Medtr4g051370

Component PsbTn (3):
Medtr4g037505 Medtr3g030850 Medtr3g030860

Component PsbW (2):
Medtr1g070495, Medtr7g096150

Component PsbX (4):
Medtr1g015290, Medtr2g041260, Medtr3g104950, Medtr4g125600

Component PsbY (3):
Medtr8g089610, Medtr2g046810, Medtr3g086230

Component PsbZ (1):
Medtr8g056780

Oxygen-evolving center (OEC) extrinsic components (5):
Medtr8g005175, Medtr5g090410, Medtr8g078870, Medtr5g018670, Medtr3g449930

Component PsbH (3):
Medtr1g007850, Medtr2g062930, Medtr4g051375

Component PsbK (1):
Medtr4g050880

Component PsbL (1):
Medtr4g050850

Component PsbM (3):
Medtr3g020750, Medtr8g041720, Medtr3g020730

Component PsbR (2):
Medtr7g085140, Medtr2g064650

MapMan bin: Photosynthesis > photophosphorylation > photosystem II > PS-II complex
Identifier: 1.1.1.2
Parent bin: Photosynthesis > photophosphorylation > photosystem II
Child terms with annotated genes: Photosynthesis > photophosphorylation > photosystem II > PS-II complex > reaction center complex (12); Photosynthesis > photophosphorylation > photosystem II > PS-II complex > component PsbTn (3); Photosynthesis > photophosphorylation > photosystem II > PS-II complex > component PsbW (2); Photosynthesis > photophosphorylation > photosystem II > PS-II complex > component PsbX (4); Photosynthesis > photophosphorylation > photosystem II > PS-II complex > component PsbY (3); Photosynthesis > photophosphorylation > photosystem II > PS-II complex > component PsbZ (1); Photosynthesis > photophosphorylation > photosystem II > PS-II complex > oxygen-evolving center (OEC) extrinsic components (5); Photosynthesis > photophosphorylation > photosystem II > PS-II complex > component PsbH (3); Photosynthesis > photophosphorylation > photosystem II > PS-II complex > component PsbK (1); Photosynthesis > photophosphorylation > photosystem II > PS-II complex > component PsbL (1); Photosynthesis > photophosphorylation > photosystem II > PS-II complex > component PsbM (3); Photosynthesis > photophosphorylation > photosystem II > PS-II complex > component PsbR (2)
